# Secondary Metabolites: Leucine Biosynthesis (SMP0456679)

Organism: Providencia stuartii ATCC 25827
Category: Metabolite Pathway / Metabolic
Propagated by homology from SMP0000996

## Summary
Leucine biosynthesis involves a five-step conversion process starting with a 3-methyl-2-oxovaleric acid interacting with acetyl-CoA and a water molecule through a 2-isopropylmalate synthase resulting in Coenzyme A, hydrogen Ion and 2-isopropylmalic acid. The latter compound reacts with isopropylmalate isomerase which dehydrates the compound resulting in a Isopropylmaleate. This compound reacts with water through a isopropylmalate isomerase resulting in 3-isopropylmalate. This compound interacts with a NAD-driven D-malate / 3-isopropylmalate dehydrogenase results in 2-isopropyl-3-oxosuccinate. This compound interacts spontaneously with hydrogen resulting in the release of carbon dioxide and ketoleucine. Ketoleucine interacts in a reversible reaction with L-glutamic acid through a branched-chain amino-acid aminotransferase resulting in Oxoglutaric acid and L-leucine. 2-isopropylmalate synthase and terminal transaminase TyrB can both be suppressed by leucine. 2-keto-isovalerate and tyrosine can both inhibit the TyrB, which lead to absence of IlvE activity. Without IlvE activity, 2-ketoisocaproate could not convert to leucine since branched-chain amino-acid aminotransferase (IlvE) is the only enzyme to facilitate the reaction.

## Proteins
aconitate hydratase; 3-isopropylmalate dehydratase small subunit; Aminotransferase

## Genes in the diagram
PROSTU_01490, acnA, leuD, PROSTU_04539, PROSTU_03025, PROSTU_00560

## Compounds and other labels in the diagram
2-Isopropyl-3-oxosuccinate; 2-Isopropylmalic acid; 3-Isopropylmalate; 3-isopropylmalate dehydratase small subunit ; 3-Methyl-2-oxovaleric acid; Acetyl-CoA; Carbon dioxide; Coenzyme A; Hydrogen Ion; Isopropylmaleate; Ketoleucine; L-Glutamic acid; L-Leucine; NAD; NADH; Oxoglutaric acid; Protein; Water

## Reactions among these elements
1. 2-Isopropyl-3-oxosuccinate + Hydrogen Ion => Carbon dioxide + Ketoleucine